Organism: Olea europaea
Source: MapMan bin assignment (PLAZA 5.0)

Ribokinase (2):
Oeu058446.1 Oeu010039.1

MapMan bin: Carbohydrate metabolism > ribose metabolism
Identifier: 3.8
Parent bin: Carbohydrate metabolism
Child terms with annotated genes: Carbohydrate metabolism > ribose metabolism > ribokinase (2)
